Organism: Planococcus halocryophilus. Proteins placed by automatic annotation (unreviewed entries).

Sub-pathway: UDP-alpha-D-glucuronate from UDP-alpha-D-glucose
Step 1 of 1: UDP-glucose 6-dehydrogenase (EC 1.1.1.22). Genes: BBI08_08840 (A0A1C7DQT1), BBI08_08525 (A0A1C7DRH9)
  UDP-alpha-D-glucose + 2 NAD(+) + H2O = UDP-alpha-D-glucuronate + 2 NADH + 3 H(+) [RHEA:23596]

Pathway: UDP-alpha-D-glucuronate biosynthesis (nucleotide-sugar biosynthesis) in Planococcus halocryophilus.
